# External stimuli response > carbon dioxide > sensing and signalling

Organism: Punica granatum
Source: MapMan bin assignment (PLAZA 5.0)

External stimuli response > carbon dioxide > sensing and signalling > bicarbonate signal transducer (RHC1) (1):
- PGR031G2100

External stimuli response > carbon dioxide > sensing and signalling > signal transducer kinase (HT1) (1):
- PGR004G0007

External stimuli response > carbon dioxide > sensing and signalling > signal transducer kinase (OST1) (2):
- PGR042G3112
- PGR142G3935

External stimuli response > carbon dioxide > sensing and signalling > signal transducer kinase (CBC) (2):
- PGR083G2257
- PGR142G0050

Identifier: 26.2.1
Parent bin: External stimuli response > carbon dioxide
Child terms with annotated genes: External stimuli response > carbon dioxide > sensing and signalling > bicarbonate signal transducer (RHC1) (1); External stimuli response > carbon dioxide > sensing and signalling > signal transducer kinase (HT1) (1); External stimuli response > carbon dioxide > sensing and signalling > signal transducer kinase (OST1) (2); External stimuli response > carbon dioxide > sensing and signalling > signal transducer kinase (CBC) (2)
